Fatty acid elongation - Heterocephalus glaber (naked mole-rat)
KEGG pathway hgl00062
Organism: Heterocephalus glaber (naked mole-rat) (Eukaryotes > Animals > Mammals > Rodents)
Projected from a reference pathway through KEGG orthologs, so not all of it need apply to this organism.
Class: Metabolism > Lipid metabolism

## Fatty acid elongation in mitochondria (module M00085, complete in this genome)
1. Acyl-CoA + Acetyl-CoA => 3-Oxoacyl-CoA. Acyl-CoA + Acetyl-CoA <=> CoA + 3-Oxoacyl-CoA (R00391, EC 2.3.1.16). Catalysed by acetyl-CoA acyltransferase 2: Acaa2 (101721744); acetyl-CoA acyltransferase: Hadhb (101725212).
2. 3-Oxoacyl-CoA <=> (3S)-3-Hydroxyacyl-CoA. (3S)-3-Hydroxyacyl-CoA + NAD+ <=> 3-Oxoacyl-CoA + NADH + H+ (R01778, EC 1.1.1.211, 1.1.1.35). Catalysed by 3-hydroxyacyl-CoA dehydrogenase: Hadh (101712136); enoyl-CoA hydratase / long-chain 3-hydroxyacyl-CoA dehydrogenase: Hadha (101724137).
3. (3S)-3-Hydroxyacyl-CoA <=> trans-2,3-Dehydroacyl-CoA. (3S)-3-Hydroxyacyl-CoA <=> trans-2,3-Dehydroacyl-CoA + H2O (R02685, EC 4.2.1.17). Catalysed by enoyl-CoA hydratase: Echs1 (101697414); enoyl-CoA hydratase / long-chain 3-hydroxyacyl-CoA dehydrogenase: Hadha.
4. trans-2,3-Dehydroacyl-CoA => Acyl-CoA. Acyl-CoA + NADP+ <=> trans-2,3-Dehydroacyl-CoA + NADPH + H+ (R07162, EC 1.3.1.38). Catalysed by mitochondrial enoyl-[acyl-carrier protein] reductase / trans-2-enoyl-CoA reductase: Mecr (101724669).
5. From the substrate of step 1: Butanoyl-CoA + Acetyl-CoA => 3-Oxohexanoyl-CoA. Acetyl-CoA + Butanoyl-CoA <=> CoA + 3-Oxohexanoyl-CoA (R01177, EC 2.3.1.16). Catalysed by acetyl-CoA acyltransferase 2: Acaa2; acetyl-CoA acyltransferase: Hadhb.
6. 3-Oxohexanoyl-CoA <=> (S)-Hydroxyhexanoyl-CoA. (S)-Hydroxyhexanoyl-CoA + NAD+ <=> 3-Oxohexanoyl-CoA + NADH + H+ (R04748, EC 1.1.1.211, 1.1.1.35). Catalysed by 3-hydroxyacyl-CoA dehydrogenase: Hadh; enoyl-CoA hydratase / long-chain 3-hydroxyacyl-CoA dehydrogenase: Hadha.
7. (S)-Hydroxyhexanoyl-CoA <=> trans-Hex-2-enoyl-CoA. (S)-Hydroxyhexanoyl-CoA <=> trans-Hex-2-enoyl-CoA + H2O (R04749, EC 4.2.1.17). Catalysed by enoyl-CoA hydratase: Echs1; enoyl-CoA hydratase / long-chain 3-hydroxyacyl-CoA dehydrogenase: Hadha.
8. trans-Hex-2-enoyl-CoA => Hexanoyl-CoA. trans-Hex-2-enoyl-CoA + NADPH + H+ <=> Hexanoyl-CoA + NADP+ (R06985, EC 1.3.1.38). Catalysed by mitochondrial enoyl-[acyl-carrier protein] reductase / trans-2-enoyl-CoA reductase: Mecr.
9. Hexanoyl-CoA + Acetyl-CoA => 3-Oxooctanoyl-CoA. Hexanoyl-CoA + Acetyl-CoA <=> CoA + 3-Oxooctanoyl-CoA (R04747, EC 2.3.1.16). Catalysed by acetyl-CoA acyltransferase 2: Acaa2; acetyl-CoA acyltransferase: Hadhb.
10. 3-Oxooctanoyl-CoA <=> (S)-3-Hydroxyoctanoyl-CoA. (S)-3-Hydroxyoctanoyl-CoA + NAD+ <=> 3-Oxooctanoyl-CoA + NADH + H+ (R04745, EC 1.1.1.211, 1.1.1.35). Catalysed by 3-hydroxyacyl-CoA dehydrogenase: Hadh; enoyl-CoA hydratase / long-chain 3-hydroxyacyl-CoA dehydrogenase: Hadha.
11. (S)-3-Hydroxyoctanoyl-CoA <=> trans-Oct-2-enoyl-CoA. (S)-3-Hydroxyoctanoyl-CoA <=> trans-Oct-2-enoyl-CoA + H2O (R04746, EC 4.2.1.17). Catalysed by enoyl-CoA hydratase: Echs1; enoyl-CoA hydratase / long-chain 3-hydroxyacyl-CoA dehydrogenase: Hadha.
12. trans-Oct-2-enoyl-CoA => Octanoyl-CoA. Octanoyl-CoA + NADP+ <=> trans-Oct-2-enoyl-CoA + NADPH + H+ (R03776, EC 1.3.1.38). Catalysed by mitochondrial enoyl-[acyl-carrier protein] reductase / trans-2-enoyl-CoA reductase: Mecr.
13. Octanoyl-CoA + Acetyl-CoA => 3-Oxodecanoyl-CoA. Octanoyl-CoA + Acetyl-CoA <=> CoA + 3-Oxodecanoyl-CoA (R03778, EC 2.3.1.16). Catalysed by acetyl-CoA acyltransferase 2: Acaa2; acetyl-CoA acyltransferase: Hadhb.
14. 3-Oxodecanoyl-CoA <=> (S)-Hydroxydecanoyl-CoA. (S)-Hydroxydecanoyl-CoA + NAD+ <=> 3-Oxodecanoyl-CoA + NADH + H+ (R04743, EC 1.1.1.211, 1.1.1.35). Catalysed by 3-hydroxyacyl-CoA dehydrogenase: Hadh; enoyl-CoA hydratase / long-chain 3-hydroxyacyl-CoA dehydrogenase: Hadha.
15. (S)-Hydroxydecanoyl-CoA <=> trans-Dec-2-enoyl-CoA. (S)-Hydroxydecanoyl-CoA <=> trans-Dec-2-enoyl-CoA + H2O (R04744, EC 4.2.1.17). Catalysed by enoyl-CoA hydratase: Echs1; enoyl-CoA hydratase / long-chain 3-hydroxyacyl-CoA dehydrogenase: Hadha.
16. trans-Dec-2-enoyl-CoA => Decanoyl-CoA. Decanoyl-CoA + NADP+ <=> trans-Dec-2-enoyl-CoA + NADPH + H+ (R04753, EC 1.3.1.38). Catalysed by mitochondrial enoyl-[acyl-carrier protein] reductase / trans-2-enoyl-CoA reductase: Mecr.
17. Decanoyl-CoA + Acetyl-CoA => 3-Oxododecanoyl-CoA. Decanoyl-CoA + Acetyl-CoA <=> CoA + 3-Oxododecanoyl-CoA (R04742, EC 2.3.1.16). Catalysed by acetyl-CoA acyltransferase 2: Acaa2; acetyl-CoA acyltransferase: Hadhb.
18. 3-Oxododecanoyl-CoA <=> (S)-3-Hydroxydodecanoyl-CoA. (S)-3-Hydroxydodecanoyl-CoA + NAD+ <=> 3-Oxododecanoyl-CoA + NADH + H+ (R04741, EC 1.1.1.211, 1.1.1.35). Catalysed by 3-hydroxyacyl-CoA dehydrogenase: Hadh; enoyl-CoA hydratase / long-chain 3-hydroxyacyl-CoA dehydrogenase: Hadha.
19. (S)-3-Hydroxydodecanoyl-CoA <=> 2-trans-Dodecenoyl-CoA. (S)-3-Hydroxydodecanoyl-CoA <=> 2-trans-Dodecenoyl-CoA + H2O (R04170, EC 4.2.1.17). Catalysed by enoyl-CoA hydratase: Echs1; enoyl-CoA hydratase / long-chain 3-hydroxyacyl-CoA dehydrogenase: Hadha.
20. 2-trans-Dodecenoyl-CoA => Lauroyl-CoA. Lauroyl-CoA + NADP+ <=> 2-trans-Dodecenoyl-CoA + NADPH + H+ (R03856, EC 1.3.1.38). Catalysed by mitochondrial enoyl-[acyl-carrier protein] reductase / trans-2-enoyl-CoA reductase: Mecr.
21. Lauroyl-CoA + Acetyl-CoA => 3-Oxotetradecanoyl-CoA. Lauroyl-CoA + Acetyl-CoA <=> CoA + 3-Oxotetradecanoyl-CoA (R03858, EC 2.3.1.16). Catalysed by acetyl-CoA acyltransferase 2: Acaa2; acetyl-CoA acyltransferase: Hadhb.
22. 3-Oxotetradecanoyl-CoA <=> (S)-3-Hydroxytetradecanoyl-CoA. (S)-3-Hydroxytetradecanoyl-CoA + NAD+ <=> 3-Oxotetradecanoyl-CoA + NADH (R04739, EC 1.1.1.211, 1.1.1.35). Catalysed by 3-hydroxyacyl-CoA dehydrogenase: Hadh; enoyl-CoA hydratase / long-chain 3-hydroxyacyl-CoA dehydrogenase: Hadha.
23. (S)-3-Hydroxytetradecanoyl-CoA <=> trans-Tetradec-2-enoyl-CoA. (S)-3-Hydroxytetradecanoyl-CoA <=> trans-Tetradec-2-enoyl-CoA + H2O (R04740, EC 4.2.1.17). Catalysed by enoyl-CoA hydratase: Echs1; enoyl-CoA hydratase / long-chain 3-hydroxyacyl-CoA dehydrogenase: Hadha.
24. trans-Tetradec-2-enoyl-CoA => Tetradecanoyl-CoA. Tetradecanoyl-CoA + NADP+ <=> trans-Tetradec-2-enoyl-CoA + NADPH + H+ (R03989, EC 1.3.1.38). Catalysed by mitochondrial enoyl-[acyl-carrier protein] reductase / trans-2-enoyl-CoA reductase: Mecr.
25. Tetradecanoyl-CoA + Acetyl-CoA => 3-Oxopalmitoyl-CoA. Tetradecanoyl-CoA + Acetyl-CoA <=> CoA + 3-Oxopalmitoyl-CoA (R03991, EC 2.3.1.16). Catalysed by acetyl-CoA acyltransferase 2: Acaa2; acetyl-CoA acyltransferase: Hadhb.
26. 3-Oxopalmitoyl-CoA <=> (S)-3-Hydroxyhexadecanoyl-CoA. (S)-3-Hydroxyhexadecanoyl-CoA + NAD+ <=> 3-Oxopalmitoyl-CoA + NADH + H+ (R04737, EC 1.1.1.211, 1.1.1.35). Catalysed by 3-hydroxyacyl-CoA dehydrogenase: Hadh; enoyl-CoA hydratase / long-chain 3-hydroxyacyl-CoA dehydrogenase: Hadha.
27. (S)-3-Hydroxyhexadecanoyl-CoA <=> trans-Hexadec-2-enoyl-CoA. (S)-3-Hydroxyhexadecanoyl-CoA <=> trans-Hexadec-2-enoyl-CoA + H2O (R04738, EC 4.2.1.17). Catalysed by enoyl-CoA hydratase: Echs1; enoyl-CoA hydratase / long-chain 3-hydroxyacyl-CoA dehydrogenase: Hadha.
28. trans-Hexadec-2-enoyl-CoA => Palmitoyl-CoA. Palmitoyl-CoA + NADP+ <=> trans-Hexadec-2-enoyl-CoA + NADPH + H+ (R01278, EC 1.3.1.38). Catalysed by mitochondrial enoyl-[acyl-carrier protein] reductase / trans-2-enoyl-CoA reductase: Mecr.

## Further reactions
* Palmitoyl-CoA => Hexadecanoic acid. Palmitoyl-CoA + H2O <=> CoA + Hexadecanoic acid (R01274, EC 3.1.2.2, 3.1.2.22). Catalysed by acyl-coenzyme A thioesterase 1/2/4: 101722826; palmitoyl-protein thioesterase: Ppt2 (101713926), Ppt1 (101718692); acyl-coenzyme A thioesterase 7: Acot7 (101705865).
* Malonyl-CoA + Very-long-chain acyl-CoA => Very-long-chain 3-oxoacyl-CoA. Very-long-chain acyl-CoA + Malonyl-CoA <=> Very-long-chain 3-oxoacyl-CoA + CO2 + CoA (R10825, EC 2.3.1.199). Catalysed by elongation of very long chain fatty acids protein 6: Elovl6 (101721348); elongation of very long chain fatty acids protein 2: Elovl2 (101699326); elongation of very long chain fatty acids protein 5: Elovl5 (101717423); elongation of very long chain fatty acids protein 1: Elovl1 (101705922); elongation of very long chain fatty acids protein 3: Elovl3 (101710549); elongation of very long chain fatty acids protein 4: Elovl4 (101701805); elongation of very long chain fatty acids protein 7: Elovl7 (101725989).
* Very-long-chain 3-oxoacyl-CoA => Very-long-chain (3R)-3-hydroxyacyl-CoA. Very-long-chain (3R)-3-hydroxyacyl-CoA + NADP+ <=> Very-long-chain 3-oxoacyl-CoA + NADPH + H+ (R10826, EC 1.1.1.330). Catalysed by 17beta-estradiol 17-dehydrogenase / very-long-chain 3-oxoacyl-CoA reductase: Hsd17b12 (101717552).
* Very-long-chain (3R)-3-hydroxyacyl-CoA => Very-long-chain trans-2,3-dehydroacyl-CoA. Very-long-chain (3R)-3-hydroxyacyl-CoA <=> Very-long-chain trans-2,3-dehydroacyl-CoA + H2O (R10827, EC 4.2.1.134). Catalysed by very-long-chain (3R)-3-hydroxyacyl-CoA dehydratase: Hacd2 (101703393), Hacd4 (101698416), Hacd3 (101719524), Hacd1 (101718268).
* Very-long-chain trans-2,3-dehydroacyl-CoA => Long-chain acyl-CoA. Very-long-chain acyl-CoA + NADP+ <=> Very-long-chain trans-2,3-dehydroacyl-CoA + NADPH + H+ (R10828, EC 1.3.1.93). Catalysed by very-long-chain enoyl-CoA reductase: Tecr (101716060).
* Long-chain acyl-CoA => Long-chain fatty acid. Long-chain acyl-CoA + H2O <=> Long-chain fatty acid + CoA (R09450, EC 3.1.2.2). Catalysed by acyl-coenzyme A thioesterase 1/2/4: 101722826; acyl-coenzyme A thioesterase THEM4: Them4 (101703857); acyl-coenzyme A thioesterase 7: Acot7; acyl-coenzyme A thioesterase THEM5: 101705063, Them5 (101702565).

## Compounds on the reference map, across all species
Acetyl-CoA; Acyl-CoA; Malonyl-CoA; Butanoyl-CoA; Palmitoyl-CoA; Fatty acid; Hexadecanoic acid; 3-Oxoacyl-CoA; 2,3-Dehydroacyl-CoA; Long-chain fatty acid; (3S)-3-Hydroxyacyl-CoA; trans-2,3-Dehydroacyl-CoA; Lauroyl-CoA; Octanoyl-CoA; Tetradecanoyl-CoA; Long-chain acyl-CoA; 2-trans-Dodecenoyl-CoA; (S)-3-Hydroxyhexadecanoyl-CoA; 3-Oxopalmitoyl-CoA; (S)-3-Hydroxytetradecanoyl-CoA; 3-Oxotetradecanoyl-CoA; (S)-3-Hydroxydodecanoyl-CoA; 3-Oxododecanoyl-CoA; (S)-Hydroxydecanoyl-CoA; 3-Oxodecanoyl-CoA; (S)-3-Hydroxyoctanoyl-CoA; 3-Oxooctanoyl-CoA; (S)-Hydroxyhexanoyl-CoA; 3-Oxohexanoyl-CoA; Hexanoyl-CoA; trans-Hex-2-enoyl-CoA; trans-Hexadec-2-enoyl-CoA; trans-Tetradec-2-enoyl-CoA; Decanoyl-CoA; trans-Dec-2-enoyl-CoA; trans-Oct-2-enoyl-CoA; Very-long-chain acyl-CoA; Very-long-chain 3-oxoacyl-CoA; Very-long-chain (3R)-3-hydroxyacyl-CoA; Very-long-chain trans-2,3-dehydroacyl-CoA

## Modules complete in this genome
* Fatty acid elongation in endoplasmic reticulum (M00415)
* Fatty acid elongation in mitochondria (M00085)

## Related pathways
* Fatty acid degradation
